A KEGG organism pathway
Organism: Empedobacter stercoris (Prokaryotes > Bacteria > Bacteroidota > Empedobacter)
Genes are placed on KEGG's reference pathway by orthology. The organism may not use every step.

Reactions:
* L-Aspartate => L-Asparagine. ATP + L-Aspartate + Ammonia <=> AMP + Diphosphate + L-Asparagine (R00483, EC 6.3.1.1). Catalysed by aspartate--ammonia ligase: HNV03_11880.
* L-Asparagine => L-Aspartate. L-Asparagine + H2O <=> L-Aspartate + Ammonia (R00485, EC 3.5.1.1). Catalysed by L-asparaginase: HNV03_09085; L-asparaginase / beta-aspartyl-peptidase: HNV03_04220, HNV03_06830.
* 3-Cyano-L-alanine => gamma-Glutamyl-beta-cyanoalanine. 3-Cyano-L-alanine + L-Glutamate <=> gamma-Glutamyl-beta-cyanoalanine + H2O (R03970, EC 2.3.2.2). Catalysed by gamma-glutamyltranspeptidase / glutathione hydrolase: ggt (HNV03_10100).
* 3-Aminopropiononitrile => gamma-Glutamyl-beta-aminopropiononitrile. 3-Aminopropiononitrile + L-Glutamate <=> gamma-Glutamyl-beta-aminopropiononitrile + H2O (R03971, EC 2.3.2.2). Catalysed by gamma-glutamyltranspeptidase / glutathione hydrolase: ggt.
* Glycine <=> L-Serine. 5,10-Methylenetetrahydrofolate + Glycine + H2O <=> Tetrahydrofolate + L-Serine (R00945, EC 2.1.2.1). Catalysed by glycine hydroxymethyltransferase: HNV03_09955.

The pathway described above: Cyanoamino acid metabolism - Empedobacter stercoris
KEGG pathway este00460
Class: Metabolism > Metabolism of other amino acids
